CRISPR-Cas system in Micrococcus luteus NCTC 2665

Genome GCF_000023205.1 (Actinomycetota); 1 of 46 orthologous groups present.

- Csa3, CRISPR-associated protein Csa3, CARF domain (COG3415): MLUT_RS13135 (WP_041779772.1, 335 aa), MLUT_RS14200 (WP_012750762.1, 335 aa), MLUT_RS18630 (WP_012750938.1, 335 aa), MLUT_RS22205 (WP_012751116.1, 335 aa)
Not found in this genome: Cas3 (COG1203), Csm5 (COG1332), Cmr4 (COG1336), Csm3 (COG1337), Cas2 (COG1343), Cas10 (COG1353), Cmr1 (COG1367), Csm2 (COG1421), Cas4 (COG1468), Csx1 (COG1517), Cas1 (COG1518), Csm4 (COG1567), Cas6 (COG1583), Cmr6 (COG1604), Cas5 (COG1688), Cmr3 (COG1769), Cas7 (COG1857), Cas3 (COG2254), Cmr5 (COG3337), Cas9 (COG3513), Cas7 (COG3649), Csm6 (COG4006), Cas4 (COG4343), Cas6a (COG5551), Cas10d (COG5930), Cas12a (COG5931), Cas3f (COG5932), Cas5f (COG5933), Cas6e (COG5934), Cas6f (COG5935), Cas7f (COG5936), Cas8a4 (COG5937), Cas8b1 (COG5938), Cas8b2 (COG5939), Cas8b3 (COG5940), Cas8c (COG5941), Cas8e (COG5942), Cas8f (COG5943), Cas8g1 (COG5944), Csb1gr7 (COG5945), Csb5gr5 (COG5946), Csc1gr5 (COG5947), Csc2gr7 (COG5948), Cse2gr11 (COG5949), Csx10gr5 (COG5950)
